Thiamine metabolism in Rickettsia massiliae (strain Mtu5)
Subsystem of Path2Models BMID000000141679, a genome-scale metabolic model of Rickettsia massiliae (strain Mtu5). It holds 1 reaction.
The model assigns no subsystems; reactions are grouped by the KEGG pathway of their KEGG reaction, so a group may be only a fragment of its pathway. Arrows are two-way because the pipeline did not curate directions.

- H(+) + pyruvate + D-glyceraldehyde 3-phosphate <=> CO(2) + 1-deoxy-D-xylulose 5-phosphate(2-) in the intracellular. 1-Deoxy-D-xylulose-5-phosphate pyruvate-lyase (carboxylating) (EC 2.2.1.7), no gene assigned.